Organism: Myotis myotis. Proteins placed by automatic annotation (unreviewed entries).

Sub-pathway: sulfite from sulfate
Step 2 of 3: adenylyl-sulfate kinase (EC 2.7.1.25). Genes: mMyoMyo1_012073 (A0A7J7WHF3)
  adenosine 5'-phosphosulfate + ATP = 3'-phosphoadenylyl sulfate + ADP + H(+) [RHEA:24152]

Pathway: hydrogen sulfide biosynthesis (sulfur metabolism) in Myotis myotis.
